Cell wall polysaccharide biosynthesis in Mycolicibacterium psychrotolerans

Class: Cell wall biogenesis. Proteins placed by automatic annotation (unreviewed entries).

Other members. Genes: aftA (MPSYJ_12490, A0A7I7M6I2)
